One subsystem of 16bestgem Heterosigma akashiwo, a genome-scale metabolic model of Heterosigma akashiwo: 9 reactions and 47 genes.

1. Ethanol:NAD+ oxidoreductase
   ethanol + NAD+ <-> acetaldehyde + NADH + H+  (cytosol)
   Genes: (H_akashiwo_Contig16_24_1) or (H_akashiwo_Contig263_11_1) or (H_akashiwo_Contig1781_5_4) or (H_akashiwo_Contig186_8_1 and H_akashiwo_Contig658_4_1) or (H_akashiwo_Contig658_4_1) or (H_akashiwo_Contig1446_7_1 and H_akashiwo_Contig1060_2_1 and H_akashiwo_Contig694_7_1) or (H_akashiwo_Contig6_54_1 and H_akashiwo_Contig5_181_1) or (H_akashiwo_Contig2_104_1) or (H_akashiwo_Contig408_8_1 and H_akashiwo_Contig1352_1_2 and H_akashiwo_Contig408_7_1) or (H_akashiwo_Contig1345_4_1)

2. (R)-Lactate:NAD+ oxidoreductase
   (R)-lactate + NAD+ <-> pyruvate + NADH + H+  (cytosol)
   Genes: (H_akashiwo_Contig2210_1_1) or (H_akashiwo_Contig12_26_1 and H_akashiwo_Contig12_25_1) or (H_akashiwo_Contig265_17_1) or (H_akashiwo_Contig64_32_1) or (H_akashiwo_Contig82_34_1) or (H_akashiwo_Contig12_25_1)

3. (S)-Malate hydro-lyase
   (S)-malate <-> fumarate + H2O  (cytosol)
   Genes: (H_akashiwo_Contig469_15_1 and H_akashiwo_Contig498_3_1 and H_akashiwo_Contig498_3_2) or (H_akashiwo_Contig606_12_1) or (H_akashiwo_Contig398_2_1 and H_akashiwo_Contig398_12_1)

4. FRD
   a menaquinol + fumarate <-> a menaquinone + succinate  (cytosol)
   Genes: (H_akashiwo_Contig1926_2_1) or (H_akashiwo_Contig948_3_1) or (H_akashiwo_Contig226_10_1 and H_akashiwo_Contig286_12_1) or (H_akashiwo_Contig13_39_1) or (H_akashiwo_Contig214_15_1 and H_akashiwo_Contig1191_1_1) or (H_akashiwo_Contig1191_1_1)

5. IDH (ambiguous)
   D-threo-isocitrate + NADP+ <-> 2-oxoglutarate + CO2 + NADPH  (cytosol)
   Genes: H_akashiwo_Contig22_42_1

6. (S)-malate:NAD+ oxidoreductase
   (S)-malate + NAD+ <-> oxaloacetate + NADH + H+  (cytosol)
   Genes: (H_akashiwo_Contig12_69_1) or (H_akashiwo_Contig51_35_1)

7. Citrate oxaloacetate-lyase ((pro-3S)-CH2COO- -> acetyl-CoA)
   acetyl-CoA + H2O + oxaloacetate -> citrate + CoA + H+  (cytosol)
   Genes: (H_akashiwo_Contig312_18_1) or (H_akashiwo_Contig3581_9_1) or (H_akashiwo_Contig1363_6_1) or (H_akashiwo_Contig1363_9_1)

8. ATP:pyruvate O2-phosphotransferase
   H+ + phosphoenolpyruvate + ADP -> pyruvate + ATP  (cytosol)
   Genes: (H_akashiwo_Contig71_27_1) or (H_akashiwo_Contig694_24_1) or (H_akashiwo_Contig61_38_1) or (H_akashiwo_Contig900_10_1)

9. Acetyl-CoA:orthophosphate acetyltransferase
   phosphate + acetyl-CoA <-> acetyl phosphate + CoA  (cytosol)
   Genes: (H_akashiwo_Contig533_7_1) or (H_akashiwo_Contig43_29_1)

Genes: H_akashiwo_Contig16_24_1, H_akashiwo_Contig263_11_1, H_akashiwo_Contig1781_5_4, H_akashiwo_Contig186_8_1, H_akashiwo_Contig658_4_1, H_akashiwo_Contig1446_7_1, H_akashiwo_Contig1060_2_1, H_akashiwo_Contig694_7_1, H_akashiwo_Contig6_54_1, H_akashiwo_Contig5_181_1, H_akashiwo_Contig2_104_1, H_akashiwo_Contig408_8_1, H_akashiwo_Contig1352_1_2, H_akashiwo_Contig408_7_1, H_akashiwo_Contig1345_4_1, H_akashiwo_Contig312_18_1, H_akashiwo_Contig3581_9_1, H_akashiwo_Contig1363_6_1, H_akashiwo_Contig1363_9_1, H_akashiwo_Contig2210_1_1, H_akashiwo_Contig12_26_1, H_akashiwo_Contig12_25_1, H_akashiwo_Contig265_17_1, H_akashiwo_Contig64_32_1, H_akashiwo_Contig82_34_1, H_akashiwo_Contig469_15_1, H_akashiwo_Contig498_3_1, H_akashiwo_Contig498_3_2, H_akashiwo_Contig606_12_1, H_akashiwo_Contig398_2_1, H_akashiwo_Contig398_12_1, H_akashiwo_Contig22_42_1, H_akashiwo_Contig12_69_1, H_akashiwo_Contig51_35_1, H_akashiwo_Contig71_27_1, H_akashiwo_Contig694_24_1, H_akashiwo_Contig61_38_1, H_akashiwo_Contig900_10_1, H_akashiwo_Contig533_7_1, H_akashiwo_Contig43_29_1, H_akashiwo_Contig1926_2_1, H_akashiwo_Contig948_3_1, H_akashiwo_Contig226_10_1, H_akashiwo_Contig286_12_1, H_akashiwo_Contig13_39_1, H_akashiwo_Contig214_15_1, H_akashiwo_Contig1191_1_1

Subsystem: mixed acid fermentation